# Cellular respiration > pyruvate oxidation > mitochondrial pyruvate dehydrogenase complex > component E2

Organism: Amborella trichopoda
Source: MapMan bin assignment (PLAZA 5.0)

Genes assigned to this bin (2):
- ATR0127G012
- ATR0820G060

Identifier: 2.2.1.2
Parent bin: Cellular respiration > pyruvate oxidation > mitochondrial pyruvate dehydrogenase complex
